A KEGG organism pathway
Organism: Pseudomonas simiae PCL1751 (Prokaryotes > Bacteria > other Gammaproteobacteria > Pseudomonas)
Genes are placed on KEGG's reference pathway by orthology. The organism may not use every step.

Reaction sequence 1:
(1) D-Glucose 1-phosphate => dTDP-glucose. dTTP + D-Glucose 1-phosphate <=> Diphosphate + dTDP-glucose (R02328, EC 2.7.7.24). Catalysed by glucose-1-phosphate thymidylyltransferase: rfbA (PF1751_v1c02570).
(2) dTDP-glucose => dTDP-4-oxo-6-deoxy-D-glucose. dTDP-glucose <=> dTDP-4-oxo-6-deoxy-D-glucose + H2O (R06513, EC 4.2.1.46). Catalysed by dTDP-glucose 4,6-dehydratase: rfbB (PF1751_v1c02580).
(3) dTDP-4-oxo-6-deoxy-D-glucose <=> dTDP-4-dehydro-beta-L-rhamnose (R06514, EC 5.1.3.13). Catalysed by dTDP-4-dehydrorhamnose 3,5-epimerase: rfbC (PF1751_v1c02560).
(4) dTDP-4-dehydro-beta-L-rhamnose => dTDP-L-rhamnose. dTDP-L-rhamnose + NADP+ <=> dTDP-4-dehydro-beta-L-rhamnose + NADPH + H+ (R02777, EC 1.1.1.133). Catalysed by dTDP-4-dehydrorhamnose reductase: rfbD (PF1751_v1c02550), PF1751_v1c49080.

Reaction sequence 2:
(1) UDP-N-acetyl-alpha-D-glucosamine => UDP-2-acetamido-2,6-dideoxy-beta-L-arabino-hexos-4-ulose. UDP-N-acetyl-alpha-D-glucosamine <=> UDP-2-acetamido-2,6-dideoxy-beta-L-arabino-hexos-4-ulose + H2O (R09697, EC 4.2.1.115). Catalysed by UDP-N-acetylglucosamine 4,6-dehydratase: PF1751_v1c16210.
(2) UDP-2-acetamido-2,6-dideoxy-beta-L-arabino-hexos-4-ulose <=> UDP-2-acetamido-2,6-dideoxy-beta-L-lyxo-4-hexulose (R12553, EC 1.1.1.367). Catalysed by UDP-2-acetamido-2,6-beta-L-arabino-hexul-4-ose reductase: PF1751_v1c16220.
(3) UDP-2-acetamido-2,6-dideoxy-beta-L-lyxo-4-hexulose => UDP-2-acetamido-2,6-dideoxy-beta-L-talose. UDP-2-acetamido-2,6-dideoxy-beta-L-lyxo-4-hexulose + NADPH + H+ <=> UDP-2-acetamido-2,6-dideoxy-beta-L-talose + NADP+ (R12552, EC 1.1.1.367). Catalysed by UDP-2-acetamido-2,6-beta-L-arabino-hexul-4-ose reductase: PF1751_v1c16220.
(4) UDP-2-acetamido-2,6-dideoxy-beta-L-talose <=> UDP-N-acetyl-beta-L-fucosamine (R10676, EC 5.1.3.28). Catalysed by UDP-N-acetyl-L-fucosamine synthase: PF1751_v1c16230.

Reaction sequence 3 (genes listed for only part of it):
(1) D-Glucose 1-phosphate <=> CDP-glucose. CTP + D-Glucose 1-phosphate <=> Diphosphate + CDP-glucose (R00956, EC 2.7.7.33). Catalysed by glucose-1-phosphate cytidylyltransferase: rfbF (PF1751_v1c16360).
(2) CDP-glucose => CDP-4-dehydro-6-deoxy-D-glucose. CDP-glucose <=> CDP-4-dehydro-6-deoxy-D-glucose + H2O (R02426, EC 4.2.1.45). Catalysed by CDP-glucose 4,6-dehydratase: rfbG (PF1751_v1c16350).
(3) CDP-4-dehydro-6-deoxy-D-glucose => CDP-4-dehydro-3,6-dideoxy-D-glucose. CDP-4-dehydro-3,6-dideoxy-D-glucose + NAD+ + H2O <=> CDP-4-dehydro-6-deoxy-D-glucose + NADH + H+ (R03391, EC 1.17.1.1). Catalysed by CDP-4-dehydro-6-deoxyglucose reductase, E3: PF1751_v1c53090, PF1751_v1c16370; CDP-4-dehydro-6-deoxyglucose reductase, E1: PF1751_v1c16340. Alternatively: CDP-4-dehydro-3,6-dideoxy-D-glucose + NADP+ + H2O <=> CDP-4-dehydro-6-deoxy-D-glucose + NADPH + H+ (R03392, EC 1.17.1.1). Catalysed by CDP-4-dehydro-6-deoxyglucose reductase, E3: PF1751_v1c53090, PF1751_v1c16370; CDP-4-dehydro-6-deoxyglucose reductase, E1: PF1751_v1c16340.
(4) CDP-4-dehydro-3,6-dideoxy-D-glucose => CDP-3,6-dideoxy-D-glucose. Reaction R04265. No gene is listed for this step.
(5) CDP-3,6-dideoxy-D-glucose <=> CDP-3,6-dideoxy-D-mannose. Reaction R04266. No gene is listed for this step.

Further reactions:
* UDP-N-acetyl-alpha-D-glucosamine => UDP-2-acetamido-4-dehydro-2,6-dideoxyglucose. UDP-N-acetyl-alpha-D-glucosamine <=> UDP-2-acetamido-4-dehydro-2,6-dideoxyglucose + H2O (R10266, EC 4.2.1.135). Catalysed by UDP-N-acetylglucosamine 4,6-dehydratase: PF1751_v1c16260.
* UDP-glucose => UDP-glucuronate. UDP-glucose + H2O + 2 NAD+ <=> UDP-glucuronate + 2 NADH + 2 H+ (R00286, EC 1.1.1.22). Catalysed by UDPglucose 6-dehydrogenase: udg (PF1751_v1c26940).
* D-Mannose 1-phosphate <=> GDP-mannose. GTP + D-Mannose 1-phosphate <=> Diphosphate + GDP-mannose (R00885, EC 2.7.7.13). Catalysed by mannose-1-phosphate guanylyltransferase / mannose-6-phosphate isomerase: algA (PF1751_v1c09370), pslB (PF1751_v1c18990).
* D-Glucose 1-phosphate <=> UDP-glucose. UTP + D-Glucose 1-phosphate <=> Diphosphate + UDP-glucose (R00289, EC 2.7.7.9). Catalysed by UTP--glucose-1-phosphate uridylyltransferase: galU (PF1751_v1c27430).
* N-Acetyl-alpha-D-glucosamine 1-phosphate => UDP-N-acetyl-alpha-D-glucosamine. UTP + N-Acetyl-alpha-D-glucosamine 1-phosphate <=> Diphosphate + UDP-N-acetyl-alpha-D-glucosamine (R00416, EC 2.7.7.23). Catalysed by bifunctional UDP-N-acetylglucosamine pyrophosphorylase / glucosamine-1-phosphate N-acetyltransferase: glmU (PF1751_v1c55320), PF1751_v1c24520.

Other genes on the map:
* PF1751_v1c02690: NAD-dependent epimerase/dehydratase [K01784; EC 5.1.3.2]
* PF1751_v1c04530: lipopolysaccharide biosynthesis-related epimerase/dehydratase [K01784; EC 5.1.3.2]

Compounds on the reference map, across all species:
UDP-glucose; UDP-N-acetyl-alpha-D-glucosamine; UDP-alpha-D-galactose; D-Fructose 6-phosphate; GDP-mannose; D-Glucose 1-phosphate; CMP-N-acetylneuraminate; UDP-glucuronate; UDP-N-acetyl-D-galactosamine; N-Acetylneuraminate; D-Mannose 6-phosphate; GDP-L-fucose; CDP-glucose; UDP-D-galacturonate; D-Mannose 1-phosphate; N-Acetyl-D-mannosamine; dTDP-4-dehydro-beta-L-rhamnose; dTDP-glucose; UDP-N-acetyl-D-mannosamine; CDP-4-dehydro-6-deoxy-D-glucose; GDP-4-dehydro-6-deoxy-D-mannose; CDP-abequose; UDP-L-iduronate; GDP-6-deoxy-D-talose; GDP-6-deoxy-D-mannose; dTDP-6-deoxy-beta-L-talose; dTDP-L-rhamnose; CDP-3,6-dideoxy-D-glucose; CDP-3,6-dideoxy-D-mannose; UDP-alpha-D-galactofuranose; dTDP-4-amino-4,6-dideoxy-D-glucose; CDP-4-dehydro-3,6-dideoxy-D-glucose; dTDP-4-amino-4,6-dideoxy-D-galactose; N-Acetyl-alpha-D-glucosamine 1-phosphate; UDP-N-acetyl-2-amino-2-deoxy-D-glucuronate; UDP-2-acetamido-4-dehydro-2,6-dideoxyglucose; UDP-2-acetamido-4-amino-2,4,6-trideoxy-alpha-D-glucose; dTDP-4-acetamido-4,6-dideoxy-D-glucose; UDP-N-acetyl-D-mannosaminouronate; dTDP-D-fucose; dTDP-4-oxo-6-deoxy-D-glucose; dTDP-3-oxo-6-deoxy-D-glucose; dTDP-3-amino-3,6-dideoxy-D-glucose; UDP-N-acetyl-D-galactosaminuronic acid; CDP-4-dehydro-3,6-dideoxy-D-glucose epimer; CDP-ascarylose; UDP-2,3-diacetamido-2,3-dideoxy-alpha-D-glucuronate; UDP-2,3-diacetamido-2,3-dideoxy-alpha-D-mannuronate; UDP-2-acetamido-2,6-dideoxy-beta-L-arabino-hexos-4-ulose; dTDP-3-amino-3,6-dideoxy-alpha-D-galactopyranose; dTDP-3-dehydro-6-deoxy-alpha-D-galactopyranose; UDP-4-amino-4,6-dideoxy-N-acetyl-beta-L-altrosamine; UDP-2,4-bis(acetamido)-2,4,6-trideoxy-beta-L-altropyranose; 2,4-Bis(acetamido)-2,4,6-trideoxy-beta-L-altropyranose; Pseudaminic acid; CMP-pseudaminic acid; dTDP-3-acetamido-3,6-dideoxy-alpha-D-galactopyranose; UDP-2-acetamido-3-amino-2,3-dideoxy-alpha-D-glucuronate; UDP-2-acetamido-2-deoxy-alpha-D-ribo-hex-3-uluronate; dTDP-4-acetamido-4,6-dideoxy-alpha-D-galactose; GDP-4-dehydro-3,6-dideoxy-alpha-D-mannose; GDP-beta-L-colitose; GDP-4-amino-4,6-dideoxy-alpha-D-mannose; GDP-4-acetamido-4,6-dideoxy-alpha-D-mannose; dTDP-alpha-D-fucofuranose; UDP-2-acetamido-2,6-dideoxy-beta-L-talose; UDP-2-acetamido-2,6-dideoxy-beta-L-lyxo-4-hexulose; UDP-N-acetyl-beta-L-fucosamine; UDP-2-acetamido-2-deoxy-alpha-D-galacturonamide; UDP-2,3-dideoxy-2-acetamido-3-acetamidino-alpha-D-mannuronic acid; UDP-2-acetamido-4-(D-alanylamino)-2,4,6-trideoxy-alpha-D-glucopyranose; UDP-2-acetamido-4-(D-alanylamino)-2,4,6-trideoxy-alpha-D-mannopyranose; 2-Acetamido-4-(D-alanylamino)-2,4,6-trideoxy-D-mannopyranose; 5-N-Acetyl-7-N-(D-alanyl)-legionaminic acid; CMP-5-N-acetyl-7-N-(D-alanyl)-legionaminic acid; UDP-2,4-diacetamido-2,4,6-trideoxy-beta-L-idose; UDP-2,4-diacetamido-2,4,6-trideoxy-beta-L-gulose; 2,4-Diacetamido-2,4,6-trideoxy-beta-L-gulose; 5,7-Diacetamido-3,5,7,9-tetradeoxy-L-glycero-D-galacto-non-2-ulosonic acid; CMP-5,7-diacetamido-3,5,7,9-tetradeoxy-L-glycero-D-galacto-non-2-ulosonic acid; dTDP-3-acetamido-3,6-dideoxy-alpha-D-glucose; UDP-2-acetamido-2,6-dideoxy-beta-L-mannose; UDP-2-acetamido-2,6-dideoxy-beta-L-glucose; UDP-2-acetamido-2,6-dideoxy-alpha-D-galactose; UDP-2-acetamido-2,6-dideoxy-alpha-D-glucose; UDP-2,6-dideoxy-2-acetamidino-beta-L-galactose; UDP-4-amino-4,6-dideoxy-N-acetyl-beta-L-idosamine; GDP-N-formyl-alpha-D-perosamine; UDP-2-acetamido-4-amino-2,4,6-trideoxy-D-galactose; UDP-2-acetamido-2-deoxy-L-altruronic acid

The pathway described above: O-Antigen nucleotide sugar biosynthesis - Pseudomonas simiae PCL1751
KEGG pathway pfw00541
Class: Metabolism > Glycan biosynthesis and metabolism

The O-antigen is a repetitive glycan polymer with a repeat unit of two to six sugar residues, and comprises the outermost and immunogenic domain of the lipopolysaccharide (map00540). Most of the sugar residues are derived from nucleotide sugars and the genes for their biosynthesis seem to be well conserved among Gram-negative bacterial species. They include UDP-sugars synthesized from Glc-1P via UDP-Glc or from GlcNAc-1P via UDP-GlcNAc, GDP-sugars synthesized from Fru-6P via GDP-Man, and dTDP-sugars and CDP-sugars synthesized from Glc-1P via dTDP-Glc and CDP-Glc, respectively. CMP-sugars are also synthesized from UDP-GlcNAc. The O-antigen nucleotide sugar biosynthesis genes often form gene clusters with glycosyltransferase genes and other processing genes such as for translocation and polymerization.

Modules complete in this genome:
* CMP-KDO biosynthesis, ribulose-5P => CMP-KDO (M00063)
* dTDP-L-Rha biosynthesis, Glc-1P => dTDP-L-Rha (M00793)
* UDP-L-FucNAc biosynthesis, UDP-GlcNAc => UDP-L-FucNAc (M00923)

Related pathways:
* Amino sugar and nucleotide sugar metabolism
